# Clade-specific metabolism > Brassicaceae > glucosinolate biosynthesis > methionine analog aminotransferase (MAAT)

Organism: Brassica rapa
Source: MapMan bin assignment (PLAZA 5.0)

Genes assigned to this bin (2):
- BraA03t13292Z
- BraA05t21834Z

Identifier: 30.1.1.1
Parent bin: Clade-specific metabolism > Brassicaceae > glucosinolate biosynthesis
